# Cell division > cell cycle organisation > cell cycle control > CYCLIN regulatory protein activities > regulatory protein (CYCB)

Organism: Lotus japonicus
Source: MapMan bin assignment (MapMan store resource 543)

Genes assigned to this bin (11):
- lotjagi1g1v0659100
- lotjagi3g1v0298600
- lotjagi1g1v0555800
- lotjagi1g1v0052700
- lotjagi2g1v0356100
- lotjagi4g1v0136900
- lotjagi1g1v0286100
- lotjagi3g1v0290700
- lotjagi1g1v0585200
- lotjagi5g1v0060000
- lotjagi5g1v0059600

Identifier: 13.2.1.1.2
Parent bin: Cell division > cell cycle organisation > cell cycle control > CYCLIN regulatory protein activities
